A KEGG organism pathway
Organism: Candidatus Midichloria mitochondrii (Prokaryotes > Bacteria > Alphaproteobacteria > Midichloria)
Projected from a reference pathway through KEGG orthologs, so not all of it need apply to this organism.

Genes:
midi_00228: 16S ribosomal RNA [K01977]
midi_00832: 23S ribosomal RNA [K01980]
midi_00831: 5S ribosomal RNA [K01985]
rpsA (midi_00583): 30S ribosomal protein S1 [K02945]
rpsB (midi_00658): ribosomal protein S2 [K02967]
rpsC (midi_00029): ribosomal protein L16 [K02982]
rpsD (midi_00223): ribosomal protein S4 [K02986]
rpsE (midi_00040): ribosomal protein S5 [K02988]
rpsF (midi_00007): ribosomal protein S6 [K02990]
rpsG (midi_00823): ribosomal protein S7 [K02992]
rpsH (midi_00037): ribosomal protein S8 [K02994]
rpsI (midi_00908): ribosomal protein S9 [K02996]
rpsJ (midi_00022): ribosomal protein S10 [K02946]
rpsL (midi_00822): ribosomal protein S12 [K02950]
rpsN (midi_00036): ribosomal protein S14 [K02954]
rpsO (midi_00454): ribosomal protein S15 [K02956]
rpsP (midi_00364): ribosomal protein S16 [K02959]
rpsQ (midi_00032): ribosomal protein S17 [K02961]
rpsR (midi_00008): ribosomal protein S18 [K02963]
rpsS (midi_00027): ribosomal protein S19 [K02965]
rpsT (midi_00353): ribosomal protein S20p [K02968]
rplA (midi_00501): ribosomal protein L1 [K02863]
rplB (midi_00026): ribosomal protein L2 [K02886]
rplC (midi_00023): ribosomal protein L3 [K02906]
rplD (midi_00024): ribosomal protein L4 [K02926]
rplE (midi_00035): ribosomal protein L5 [K02931]
rplF (midi_00038): ribosomal protein L6 [K02933]
rplI (midi_00009): ribosomal protein L9 [K02939]
rplJ (midi_00503): ribosomal protein L10 [K02864]
rplK (midi_00500): ribosomal protein L11 [K02867]
rplL (midi_00504): ribosomal protein L7/L12 [K02935]
rplM (midi_00909): ribosomal protein L13 [K02871]
rplN (midi_00033): ribosomal protein L14 [K02874]
rplO (midi_00042): ribosomal protein L15 [K02876]
rplP (midi_00030): ribosomal protein S10 [K02878]
rplQ (midi_00047): ribosomal protein L17 [K02879]
rplR (midi_00039): ribosomal protein L18 [K02881]
rplS (midi_00544): ribosomal protein L19 [K02884]
rplT (midi_00563): ribosomal protein L20 [K02887]
rplU (midi_00270): ribosomal protein L21 [K02888]
rplV (midi_00028): ribosomal protein L22 [K02890]
rplW (midi_00025): ribosomal protein L23 [K02892]
rplX (midi_00034): ribosomal protein L24 [K02895]
rplY (midi_00207): ribosomal protein L25 [K02897]
rpmA (midi_00269): ribosomal protein L27 [K02899]
rpmB (midi_01056): 50S ribosomal protein L28 [K02902]
rpmC (midi_00031): ribosomal protein L29 [K02904]
rpmD (midi_00041): ribosomal protein L30 [K02907]
rpmE (midi_00536): ribosomal protein L31 [K02909]
rpmF (midi_00233): ribosomal protein L32 [K02911]
midi_01250: ribosomal protein L33 [K02913]
rpmH (midi_01062): ribosomal protein L34P [K02914]
rpmI (midi_00562): ribosomal protein L35 [K02916]
rpmJ (midi_01195): 50S ribosomal protein L36 [K02919]

The pathway described above: Ribosome - Candidatus Midichloria mitochondrii
KEGG pathway mmn03010
Class: Genetic Information Processing > Translation
